7,8-dihydroneopterin triphosphate biosynthesis in Deinococcus reticulitermitis

Class: Cofactor biosynthesis. Proteins placed by automatic annotation (unreviewed entries).

Sub-pathway: 7,8-dihydroneopterin triphosphate from GTP
Step 1 of 1: GTP cyclohydrolase I (EC 3.5.4.16). Genes: folE (SAMN04488058_1083, A0A1H6Z1D8)
  GTP + H2O = 7,8-dihydroneopterin 3'-triphosphate + formate + H(+) [RHEA:17473]
